One subsystem of 1389713.6 (emmamglass/ProbioticsAndWomensHealth), a genome-scale metabolic model of Mycobacterium paragordonae: 13 reactions and 23 genes.
The model file names no subsystems; reactions are grouped by the subsystem or pathway that their identifiers have in BiGG, VMH, KEGG or MetaCyc, so a group may be only a fragment of its pathway.
The model names genes by KEGG entries, such as mnv:MNVI_36400. These are probably homologs, not this organism's own genes.

reaction | equation | compartment | EC | gene rule | PMID
(R)-Pantoate:NADP+ 2-oxidoreductase | Pantoate + NADP ⇌ 2-Dehydropantoate + NADPH + H+ | cytosol | 1.1.1.169 | mnv:MNVI_36400 or mit:OCO_45110 or mkn:MKAN_26355 or mchi:AN480_23595 or dap:Dacet_2266 | -
3-CH3-2-OXOBUTANOATE-OH-CH3-XFER-RXN | H2O + 3-Methyl-2-oxobutanoate + 5-10-Methylenetetrahydrofolate ⇌ Tetrahydrofolate + 2-Dehydropantoate | cytosol | 2.1.2.11 | mkn:MKAN_03105 | -
Acetolactate Synthase | 2 Pyruvate + H+ → ALCTT + CO2 | cytosol | 2.2.1.6 | mpa:MAP_3037c or mkn:MKAN_00315 or mxe:MYXE_39350 or mcz:BN45_90004 or mkn:MKAN_23525 or msa:Mycsm_04004 or mfj:MFLOJ_30780 or sho:SHJGH_1504 | -
2,3-Dihydroxy-3-Methylbutanoate:Nadp+ Oxidoreductase (Isomerizing) | NADPH + H+ + ALCTT ⇌ 2,3-Dihydroxy-isovalerate + NADP | cytosol | 1.1.1.86 | mfj:MFLOJ_17310 | -
2,3-Dihydroxy-3-methylbutanoate hydro-lyase | 2,3-Dihydroxy-isovalerate → H2O + 3-Methyl-2-oxobutanoate | cytosol | 4.2.1.9 | mkn:MKAN_16375 | -
ATP:pantothenate 4'-phosphotransferase | Pantetheine + ATP ⇌ Phosphopantetheine + ADP + H+ | cytosol | 2.7.1.33, 2.7.1.34 | mkn:MKAN_08065 or mkn:MKAN_12395 | -
Pantetheine-Phosphate Adenylyltransferase | Phosphopantetheine + ATP → Dephospho-CoA + PPi | cytosol | 2.7.7.3 | mgos:DIU38_013430 or mmal:CKJ54_17175 | -
Dephospho-Coa Kinase | ATP + Dephospho-CoA → ADP + CoA + H+ | cytosol | 2.7.1.24 | mcz:BN45_40100 | -
ATP:pantothenate 4'-phosphotransferase | PAN + ATP ⇌ 4-phosphopantothenate + ADP + H+ | cytosol | 2.7.1.33 | mkn:MKAN_08065 or mkn:MKAN_12395 | -
(R)-4'-Phosphopantothenate:L-Cysteine Ligase | 4-phosphopantothenate + CTP + L-Cysteine → PPi + CMP + 2 H+ + (R)-4'-Phosphopantothenoyl-L-cysteine | cytosol | 6.3.2.5 | mit:OCO_32310 | -
ATP:pantothenate 4'-phosphotransferase | N-Pantothenoylcysteine + ATP ⇌ (R)-4'-Phosphopantothenoyl-L-cysteine + ADP + H+ | cytosol | 2.7.1.33 | mkn:MKAN_08065 or mkn:MKAN_12395 | -
N-[(R)-4'-Phosphopantothenoyl]-L-cysteine carboxy-lyase | (R)-4'-Phosphopantothenoyl-L-cysteine + H+ → CO2 + Phosphopantetheine | cytosol | 4.1.1.36 | mit:OCO_32310 | -
CoA:apo-[acyl-carrier-protein] pantetheinephosphotransferase | apo-ACP + CoA ⇌ Adenosine 3-5-bisphosphate + ACP | cytosol | 2.7.8.-, 2.7.8.7 | mkn:MKAN_05765 | -

Genes: mgos:DIU38_013430, mmal:CKJ54_17175, mnv:MNVI_36400, mit:OCO_45110, mkn:MKAN_26355, mchi:AN480_23595, dap:Dacet_2266, mpa:MAP_3037c, mkn:MKAN_00315, mxe:MYXE_39350, mcz:BN45_90004, mkn:MKAN_23525, msa:Mycsm_04004, mfj:MFLOJ_30780, sho:SHJGH_1504, mkn:MKAN_08065, mkn:MKAN_12395, mcz:BN45_40100, mkn:MKAN_05765, mfj:MFLOJ_17310, mit:OCO_32310, mkn:MKAN_16375, mkn:MKAN_03105

Subsystem: Pantothenate and CoA biosynthesis